Alanine, aspartate and glutamate metabolism in unclassified Prevotella (metagenomic species pangenome msp_0320)
Subsystem of Gut microbiome atlas model msp_0320, a genome-scale metabolic model of unclassified Prevotella (metagenomic species pangenome msp_0320). It holds 14 reactions.
The model file names no subsystems; reactions are grouped by the subsystem or pathway that their identifiers have in BiGG, VMH, KEGG or MetaCyc, so a group may be only a fragment of its pathway.

- NADPH + NH3 + 2-Oxoglutarate + H+ => H2O + NADP + L-Glutamate in the cytosol. L-Glutamate:NADP+ oxidoreductase (deaminating) (EC 1.4.1.3, 1.4.1.4), no gene assigned.
- ATP + NH3 + L-Glutamate => ADP + Phosphate + L-Glutamine + H+ in the cytosol. L-Glutamate:ammonia ligase (ADP-forming) (EC 6.3.1.2), no gene assigned.
- NADPH + 2-Oxoglutarate + L-Glutamine + H+ => NADP + 2 L-Glutamate in the cytosol. L-Glutamate:NADP+ oxidoreductase (transaminating) (EC 1.4.1.13), no gene assigned.
- 2-Oxoglutarate + L-Aspartate <=> L-Glutamate + Oxaloacetate in the cytosol. L-Aspartate:2-oxoglutarate aminotransferase (EC 2.6.1.1), no gene assigned.
- 2-Oxoglutarate + GABA <=> L-Glutamate + 4-Oxobutanoate in the cytosol. 4-Aminobutanoate:2-oxoglutarate aminotransferase (EC 2.6.1.19), no gene assigned.
- H2O + L-Glutamine => NH3 + L-Glutamate in the cytosol. L-Glutamine amidohydrolase (EC 3.5.1.2, 3.5.1.38, 6.3.5.5), no gene assigned.
- H2O + ATP + L-Aspartate + L-Glutamine => PPi + AMP + L-Glutamate + L-Asparagine in the cytosol. L-aspartate:L-glutamine amido-ligase (AMP-forming) (EC 6.3.5.4), no gene assigned.
- H2O + L-Asparagine => NH3 + L-Aspartate in the cytosol. L-Asparagine amidohydrolase (EC 3.5.1.1, 3.5.1.38), no gene assigned.
- H2O + O2 + L-Aspartate => NH3 + H2O2 + Oxaloacetate in the cytosol. L-Aspartic acid:oxygen oxidoreductase (deaminating) (EC 1.4.3.2, 1.4.3.16), no gene assigned.
- ATP + NH3 + L-Aspartate => PPi + AMP + L-Asparagine in the cytosol. L-Aspartate:ammonia ligase (AMP-forming) (EC 6.3.1.1), no gene assigned.
- ATP + L-Aspartate + Citrulline <=> PPi + AMP + L-Argininosuccinate in the cytosol. L-Citrulline:L-aspartate ligase (AMP-forming) (EC 6.3.4.5), no gene assigned.
- L-Argininosuccinate => L-Arginine + Fumarate in the cytosol. N-(L-Argininosuccinate) arginie-lyase (EC 4.3.2.1), no gene assigned.
- L-Glutamine + D-fructose-6-phosphate => L-Glutamate + D-Glucosamine phosphate in the cytosol. L-Glutamine:D-fructose-6-phosphate aminotransferase (hexose (EC 2.6.1.16), no gene assigned.
- NADH + NH3 + Pyruvate + H+ => H2O + NAD + L-Alanine in the cytosol. L-Alanine:NAD+ oxidoreductase (deaminating) (EC 1.4.1.1), no gene assigned.